One subsystem of Path2Models BMID000000140327, a genome-scale metabolic model of Acyrthosiphon pisum: 73 reactions and 74 genes.
The model assigns no subsystems; reactions are grouped by the KEGG pathway of their KEGG reaction, so a group may be only a fragment of its pathway. Arrows are two-way because the pipeline did not curate directions.

1. Orotidine-5'-phosphate:diphosphate phospho-alpha-D-ribosyl-transferase, EC 2.4.2.10
   orotate + 5-phosphoribosyl diphosphate ⇌ diphosphate(3-) + orotidine 5'-phosphate(3-)  (intracellular)
   Genes: LOC100162541

2. orotidine-5'-phosphate carboxy-lyase (UMP-forming), EC 4.1.1.23
   H(+) + orotidine 5'-phosphate(3-) ⇌ CO(2) + UMP(2-)  (intracellular)
   Genes: LOC100162541

3. N-Carbamoyl-beta-alanine amidohydrolase, EC 3.5.1.6
   2 H(+) + H2O + N-carbamoyl-beta-alaninate ⇌ CO(2) + beta-alanine zwitterion + NH4(+)  (intracellular)
   Genes: LOC100162330

4. 3-Ureidoisobutyrate amidohydrolase, EC 3.5.1.6
   2 H(+) + 3-ureido-isobutyrate + H2O ⇌ CO(2) + NH4(+) + 3-aminoisobutyric acid  (intracellular)
   Genes: LOC100162330

5. UTP:ammonia ligase (ADP-forming), EC 6.3.4.2
   2 H(+) + CTP(3-) + ADP + phosphate ⇌ UTP (3-) + NH4(+) + ATP  (intracellular)
   Genes: Ctps

6. Cytidine aminohydrolase, EC 3.5.4.5
   H(+) + H2O + cytidine ⇌ NH4(+) + uridine  (intracellular)
   Genes: LOC100159439

7. dCMP aminohydrolase, EC 3.5.4.12, 3.5.4.14
   H(+) + H2O + dCMP(2-) ⇌ NH4(+) + dUMP  (intracellular)
   Genes: LOC100160379

8. dUTP nucleotidohydrolase, EC 3.6.1.19, 3.6.1.23
   H2O + dUTP(3-) ⇌ H(+) + diphosphate(3-) + dUMP  (intracellular)
   Genes: dUTPase or LOC100168402

9. ATP:dUMP phosphotransferase, EC 2.7.4.14, 2.7.4.22, 2.7.4.25, 2.7.4.4, 2.7.4.9, 2.7.4.-
   dUDP + ADP ⇌ dUMP + ATP  (intracellular)
   Genes: LOC100166755

10. 5,10-Methylenetetrahydrofolate:dUMP C-methyltransferase, EC 2.1.1.45
   (6R)-5,10-methylenetetrahydrofolate + dUMP ⇌ dTMP + dihydrofolate(2-)  (intracellular)
   Genes: Ts

11. ATP:dTMP phosphotransferase, EC 2.7.4.12, 2.7.4.9
   dTDP + ADP ⇌ dTMP + ATP  (intracellular)
   Genes: LOC100166755

12. Thymidylate 5'-phosphohydrolase, EC 3.1.3.35, 3.1.3.5
   H2O + dTMP ⇌ thymidine + phosphate  (intracellular)
   Genes: LOC100160663 or LOC100161212 or cN-IIIB or Nt5b

13. UTP:RNA uridylyltransferase, EC 2.7.7.48, 2.7.7.52, 2.7.7.6
   diphosphate(3-) + A 3'-phosphopolynucleotide ⇌ UTP (3-) + A 3'-phosphopolynucleotide  (intracellular)
   Genes: Polr2E or LOC100159587 or Polr3A or LOC100160205 or Polr2C or Polr3H or LOC100162168 or Polr2G or LOC100162326 or Polr1H or Polr1D or Polr3F or Polr3G or Polr2F or Polr3B or Polr1C or Polr1A or Polr1E or Rpb11 or Polr1B or Polr2L or Polr3K or Polr2H or LOC100568517 or Polr2K or LOC100575362

14. polyribonucleotide:phosphate uridylyltransferase, EC 2.7.7.8
   UDP + A 3'-phosphopolynucleotide ⇌ A 3'-phosphopolynucleotide + phosphate  (intracellular)
   Genes: PNPase

15. CTP:RNA cytidylyltransferase (DNA-directed), EC 2.7.7.48, 2.7.7.6
   A 3'-phosphopolynucleotide + CTP(3-) ⇌ diphosphate(3-) + A 3'-phosphopolynucleotide  (intracellular)
   Genes: Polr2E or LOC100159587 or Polr3A or LOC100160205 or Polr2C or Polr3H or LOC100162168 or Polr2G or LOC100162326 or Polr1H or Polr1D or Polr3F or Polr3G or Polr2F or Polr3B or Polr1C or Polr1A or Polr1E or Rpb11 or Polr1B or Polr2L or Polr3K or Polr2H or LOC100568517 or Polr2K or LOC100575362

16. polyribonucleotide:phosphate cytidylyltransferase, EC 2.7.7.8
   CDP + A 3'-phosphopolynucleotide ⇌ A 3'-phosphopolynucleotide + phosphate  (intracellular)
   Genes: PNPase

17. UMP:diphosphate phospho-alpha-D-ribosyltransferase, EC 2.4.2.9
   uracil + 5-phosphoribosyl diphosphate ⇌ diphosphate(3-) + UMP(2-)  (intracellular)
   Genes: kri

18. Deoxycytidine triphosphate:DNA deoxynucleotidyltransferase (DNA-directed), EC 2.7.7.7
   diphosphate(3-) + DNA ⇌ dCTP(3-) + DNA  (intracellular)
   Genes: Chrac-14 or PolD1 or LOC100159842 or LOC100161042 or PolA1 or PolD2 or PolE1 or PolE4 or Prim1 or PolA2 or LOC100169640 or PolZ1 or PolG2

19. dCTP:uridine 5'-phosphotransferase, EC 2.7.1.48
   2 H(+) + dCDP + UMP(2-) ⇌ uridine + dCTP(3-)  (intracellular)
   Genes: l(2)k01209 or Uck

20. dCTP:cytidine 5'-phosphotransferase, EC 2.7.1.48
   2 H(+) + CMP + dCDP ⇌ cytidine + dCTP(3-)  (intracellular)
   Genes: l(2)k01209 or Uck

21. ATP:cytidine 5'-phosphotransferase, EC 2.7.1.-, 2.7.1.48, 2.7.1.76
   H(+) + CMP + ADP ⇌ ATP + cytidine  (intracellular)
   Genes: l(2)k01209 or Uck

22. UTP:cytidine 5'-phosphotransferase, EC 2.7.1.48
   2 H(+) + UDP + CMP ⇌ UTP (3-) + cytidine  (intracellular)
   Genes: l(2)k01209 or Uck

23. GTP:cytidine 5'-phosphotransferase, EC 2.7.1.-, 2.7.1.48
   H(+) + cytidine + GTP ⇌ H(+) + GDP(2-) + CMP  (intracellular)
   Genes: l(2)k01209 or Uck

24. GTP:uridine 5'-phosphotransferase, EC 2.7.1.48
   H(+) + uridine + GTP ⇌ H(+) + GDP(2-) + UMP(2-)  (intracellular)
   Genes: l(2)k01209 or Uck

25. ATP:UMP phosphotransferase, EC 2.7.4.14, 2.7.4.22, 2.7.4.25, 2.7.4.4
   UDP + ADP ⇌ ATP + UMP(2-)  (intracellular)
   Genes: Cmpk

26. UDP phosphohydrolase, EC 3.1.3.31, 3.6.1.15, 3.6.1.22, 3.6.1.42, 3.6.1.5, 3.6.1.6, 3.6.1.9, 3.6.4.9
   UDP + H2O ⇌ H(+) + UMP(2-) + phosphate  (intracellular)
   Genes: NTPase or LOC100166504

27. ATP:uridine 5'-phosphotransferase, EC 2.7.1.48
   H(+) + ADP + UMP(2-) ⇌ uridine + ATP  (intracellular)
   Genes: l(2)k01209 or Uck

28. UTP:uridine 5'-phosphotransferase, EC 2.7.1.48
   2 H(+) + UDP + UMP(2-) ⇌ UTP (3-) + uridine  (intracellular)
   Genes: l(2)k01209 or Uck

29. ITP:uridine 5'-phosphotransferase, EC 2.7.1.48
   2 H(+) + UMP(2-) + IDP ⇌ uridine + ITP(3-)  (intracellular)
   Genes: l(2)k01209 or Uck

30. ITP:cytidine 5'-phosphotransferase, EC 2.7.1.48
   2 H(+) + CMP + IDP ⇌ cytidine + ITP(3-)  (intracellular)
   Genes: l(2)k01209 or Uck

31. dATP:cytidine 5'-phosphotransferase, EC 2.7.1.48
   H(+) + CMP + dADP ⇌ dATP + cytidine  (intracellular)
   Genes: l(2)k01209 or Uck

32. dGTP:cytidine 5'-phosphotransferase, EC 2.7.1.48
   2 H(+) + CMP + dGDP ⇌ cytidine + dGTP(3-)  (intracellular)
   Genes: l(2)k01209 or Uck

33. dTTP:cytidine 5'-phosphotransferase, EC 2.7.1.48
   2 H(+) + dTDP + CMP ⇌ cytidine + dTTP(3-)  (intracellular)
   Genes: l(2)k01209 or Uck

34. dUTP:cytidine 5'-phosphotransferase, EC 2.7.1.48
   2 H(+) + CMP + dUDP ⇌ cytidine + dUTP(3-)  (intracellular)
   Genes: l(2)k01209 or Uck

35. Cytidine-5'-monophosphate phosphohydrolase, EC 3.1.3.1, 3.1.3.2, 3.1.3.5
   H2O + CMP ⇌ cytidine + phosphate  (intracellular)
   Genes: LOC100160663 or LOC100161212 or cN-IIIB or Nt5b

36. dUTP:uridine 5'-phosphotransferase, EC 2.7.1.48
   2 H(+) + dUDP + UMP(2-) ⇌ uridine + dUTP(3-)  (intracellular)
   Genes: l(2)k01209 or Uck

37. ATP:dUDP phosphotransferase, EC 2.7.4.6
   H(+) + ATP + dUDP ⇌ dUTP(3-) + ADP  (intracellular)
   Genes: Awd1 or Awd2 or LOC100168200 or LOC100570957

38. dATP:uridine 5'-phosphotransferase, EC 2.7.1.48
   H(+) + dADP + UMP(2-) ⇌ dATP + uridine  (intracellular)
   Genes: l(2)k01209 or Uck

39. dGTP:uridine 5'-phosphotransferase, EC 2.7.1.48
   2 H(+) + dGDP + UMP(2-) ⇌ uridine + dGTP(3-)  (intracellular)
   Genes: l(2)k01209 or Uck

40. dTTP:uridine 5'-phosphotransferase, EC 2.7.1.48
   2 H(+) + dTDP + UMP(2-) ⇌ uridine + dTTP(3-)  (intracellular)
   Genes: l(2)k01209 or Uck

41. deoxythymidine triphosphate:DNA deoxynucleotidyltransferase (DNA-directed), EC 2.7.7.7
   diphosphate(3-) + DNA ⇌ dTTP(3-) + DNA  (intracellular)
   Genes: Chrac-14 or PolD1 or LOC100159842 or LOC100161042 or PolA1 or PolD2 or PolE1 or PolE4 or Prim1 or PolA2 or LOC100169640 or PolZ1 or PolG2

42. ATP:dTDP phosphotransferase, EC 2.7.4.6
   H(+) + dTDP + ATP ⇌ dTTP(3-) + ADP  (intracellular)
   Genes: Awd1 or Awd2 or LOC100168200 or LOC100570957

43. Uridine 5'-monophosphate phosphohydrolase, EC 3.1.3.1, 3.1.3.2, 3.1.3.25, 3.1.3.31, 3.1.3.5, 3.1.4.16
   H2O + UMP(2-) ⇌ uridine + phosphate  (intracellular)
   Genes: LOC100160663 or LOC100161212 or cN-IIIB or Nt5b

44. Uridine:phosphate alpha-D-ribosyltransferase, EC 2.4.2.2, 2.4.2.3
   uridine + phosphate ⇌ uracil + alpha-D-ribose 1-phosphate(2-)  (intracellular)
   Genes: LOC100166871

45. 5,6-Dihydrouracil:NADP+ oxidoreductase, EC 1.3.1.1, 1.3.1.2
   H(+) + uracil + NADPH ⇌ NADP(+) + 5,6-dihydrouracil  (intracellular)
   Genes: su(r)

46. 5,6-Dihydrouracil amidohydrolase, EC 3.5.2.2
   H2O + 5,6-dihydrouracil ⇌ H(+) + N-carbamoyl-beta-alaninate  (intracellular)
   Genes: CRMP

47. 5,6-Dihydrouracil:NAD+ oxidoreductase, EC 1.3.1.1
   H(+) + NADH(2-) + uracil ⇌ 5,6-dihydrouracil + NAD(+)  (intracellular)
   Genes: su(r)

48. (S)-dihydroorotate:NAD+ oxidoreductase, EC 1.3.1.14, 1.3.3.2, 1.3.99.11
   H(+) + NADH(2-) + orotate ⇌ (S)-dihydroorotate + NAD(+)  (intracellular)
   Genes: Dhod

49. (S)-dihydroorotate amidohydrolase, EC 3.5.2.3
   H2O + (S)-dihydroorotate ⇌ H(+) + N-carbamoyl-L-aspartate(2-)  (intracellular)
   Genes: r

50. carbamoyl-phosphate:L-aspartate carbamoyltransferase, EC 2.1.3.2
   H(+) + N-carbamoyl-L-aspartate(2-) + phosphate ⇌ carbamoyl phosphate(2-) + L-aspartate(1-)  (intracellular)
   Genes: r

51. hydrogen-carbonate:L-glutamine amido-ligase (ADP-forming, carbamate-phosphorylating), EC 6.3.5.5
   H2O + 2 ATP + L-glutamine zwitterion + bicarbonate ⇌ 2 H(+) + carbamoyl phosphate(2-) + 2 ADP + L-glutamate + phosphate  (intracellular)
   Genes: r

52. UTP:L-glutamine amido-ligase (ADP-forming), EC 6.3.4.2
   2 H(+) + CTP(3-) + ADP + L-glutamate + phosphate ⇌ UTP (3-) + H2O + ATP + L-glutamine zwitterion  (intracellular)
   Genes: Ctps

53. ATP:UDP phosphotransferase, EC 2.7.4.6
   H(+) + UDP + ATP ⇌ UTP (3-) + ADP  (intracellular)
   Genes: Awd1 or Awd2 or LOC100168200 or LOC100570957

54. Uridine triphosphate pyrophosphohydrolase, EC 3.1.3.31, 3.1.4.1, 3.6.1.19, 3.6.1.23, 3.6.1.8, 3.6.1.9
   H(+) + diphosphate(3-) + UMP(2-) ⇌ UTP (3-) + H2O  (intracellular)
   Genes: LOC100168402

55. P1,P4-bis(5'-uridyl)-tetraphosphate uridylohydrolase, EC 3.6.1.17
   H2O + UppppU ⇌ H(+) + UTP (3-) + UMP(2-)  (intracellular)
   Genes: Datp

56. (S)-dihydroorotate:quinone oxidoreductase, EC 1.3.5.2
   orotate + a quinol ⇌ a quinone + (S)-dihydroorotate  (intracellular)
   Genes: Dhod

57. (S)-dihydroorotate:fumarate oxidoreductase, EC 1.3.98.1
   orotate + succinate(2-) ⇌ (S)-dihydroorotate + fumarate(2-)  (intracellular)
   Genes: Dhod

58. 5,6-Dihydrothymine:NAD+ oxidoreductase, EC 1.3.1.1
   H(+) + NADH(2-) + thymine ⇌ 5,6-dihydrothymine + NAD(+)  (intracellular)
   Genes: su(r)

59. 5,6-Dihydrothymine:NADP+ oxidoreductase, EC 1.3.1.2
   H(+) + thymine + NADPH ⇌ NADP(+) + 5,6-dihydrothymine  (intracellular)
   Genes: su(r)

60. 5,6-Dihydrothymine amidohydrolase, EC 3.5.2.2
   H2O + 5,6-dihydrothymine ⇌ H(+) + 3-ureido-isobutyrate  (intracellular)
   Genes: CRMP

61. NADPH:oxidized-thioredoxin oxidoreductase, EC 1.6.4.5, 1.8.1.9
   H(+) + thioredoxin disulfide + NADPH ⇌ thioredoxin + NADP(+)  (intracellular)
   Genes: Trxr1

62. 3-hydroxypropionate:NADP+ oxidoreductase, EC 1.1.1.-, 1.1.1.298
   H(+) + 3-oxopropanoate + NADPH ⇌ NADP(+) + 3-hydroxypropanoate  (intracellular)
   Genes: 100162592

63. 2'-Deoxyuridine 5'-diphosphate:oxidized-thioredoxin 2'-oxidoreductase, EC 1.17.4.1
   thioredoxin + UDP ⇌ thioredoxin disulfide + H2O + dUDP  (intracellular)
   Genes: LOC100165561 or LOC100573189

64. 2'-Deoxycytidine diphosphate:oxidized-thioredoxin 2'-oxidoreductase, EC 1.17.4.1
   thioredoxin + CDP ⇌ thioredoxin disulfide + H2O + dCDP  (intracellular)
   Genes: LOC100165561 or LOC100573189

65. ATP:dCDP phosphotransferase, EC 2.7.4.6
   H(+) + ATP + dCDP ⇌ dCTP(3-) + ADP  (intracellular)
   Genes: Awd1 or Awd2 or LOC100168200 or LOC100570957

66. ATP:dCMP phosphotransferase, EC 2.7.4.14, 2.7.4.25, 2.7.4.-
   dCDP + ADP ⇌ dCMP(2-) + ATP  (intracellular)
   Genes: Cmpk

67. 2'-Deoxycytidine 5'-monophosphate phosphohydrolase, EC 3.1.3.-, 3.1.3.5
   H2O + dCMP(2-) ⇌ 2'-deoxycytidine + phosphate  (intracellular)
   Genes: LOC100160663 or LOC100161212 or cN-IIIB or Nt5b

68. Deoxycytidine aminohydrolase, EC 3.5.4.14, 3.5.4.5
   H(+) + H2O + 2'-deoxycytidine ⇌ NH4(+) + 2'-deoxyuridine  (intracellular)
   Genes: LOC100159439

69. dCDP nucleotidohydrolase, EC 3.6.1.12, 3.6.1.15, 3.6.1.19, 3.6.1.6, 3.6.1.9
   H2O + dCDP ⇌ H(+) + dCMP(2-) + phosphate  (intracellular)
   Genes: Cmpk

70. uracil hydro-lyase (adding D-ribose 5-phosphate;pseudouridine-5'-phosphate-forming), EC 3.2.-.-, 4.2.1.70
   H2O + pseudouridine 5'-phosphate(2-) ⇌ uracil + D-ribose 5-phosphate  (intracellular)
   Genes: LOC100165128

71. ATP:CDP phosphotransferase, EC 2.7.4.3, 2.7.4.6
   H(+) + CDP + ATP ⇌ CTP(3-) + ADP  (intracellular)
   Genes: Awd1 or Awd2 or LOC100168200 or LOC100570957

72. ATP:CMP phosphotransferase, EC 2.7.4.14, 2.7.4.25, 2.7.4.3
   CDP + ADP ⇌ ATP + CMP  (intracellular)
   Genes: Cmpk

73. ATP:pseudouridine 5'-phosphotransferase, EC 2.7.1.83
   H(+) + pseudouridine 5'-phosphate(2-) + ADP ⇌ ATP + pseudouridine  (intracellular)
   Genes: LOC100165128

Genes: LOC100165561, LOC100573189, r, LOC100162541, PNPase, Polr2E, LOC100159587, Polr3A, LOC100160205, Polr2C, Polr3H, LOC100162168, Polr2G, LOC100162326, Polr1H, Polr1D, Polr3F, Polr3G, Polr2F, Polr3B, Polr1C, Polr1A, Polr1E, Rpb11, Polr1B, Polr2L, Polr3K, Polr2H, LOC100568517, Polr2K, LOC100575362, Awd1, Awd2, LOC100168200, LOC100570957, Cmpk, Ctps, NTPase, LOC100166504, kri, l(2)k01209, Uck, LOC100160663, LOC100161212, cN-IIIB, Nt5b, LOC100166871, su(r), CRMP, LOC100162330, LOC100159439, Trxr1, Chrac-14, PolD1, LOC100159842, LOC100161042, PolA1, PolD2, PolE1, PolE4, Prim1, PolA2, LOC100169640, PolZ1, PolG2, LOC100160379, dUTPase, LOC100168402, LOC100166755, Ts, Dhod, LOC100165128, Datp, 100162592

Subsystem: Pyrimidine metabolism